One subsystem of EMBL GEMs Hymenobacter gelipurpurascens DSM 11116, a genome-scale metabolic model of Hymenobacter gelipurpurascens DSM 11116: 10 reactions and 8 genes.
The model file names no subsystems; reactions are grouped by the subsystem or pathway that their identifiers have in BiGG, VMH, KEGG or MetaCyc, so a group may be only a fragment of its pathway.

1. Glycolaldehyde dehydrogenase, EC 1.2.1.21
   Glycolaldehyde + H2O + Nicotinamide adenine dinucleotide => Glycolate + 2 H+ + Nicotinamide adenine dinucleotide - reduced  (cytosol)
   Genes: WP_088844514.1

2. 2-amino-4-hydroxy-6-hydroxymethyldihydropteridine diphosphokinase
   ATP + 2 Amino 4 hydroxy 6 hydroxymethyl 7 8 dihydropteridine => AMP + H+ + 2 Amino 4 hydroxy 6 hydroxymethyl 7 8 dihydropteridine diphosphate  (cytosol)
   Genes: WP_088842972.1

3. Dihydropteroate synthase, EC 2.5.1.15
   4-Aminobenzoate + 2 Amino 4 hydroxy 6 hydroxymethyl 7 8 dihydropteridine diphosphate => Dihydropteroate + Diphosphate  (cytosol)
   Genes: WP_088845111.1

4. Methylenetetrahydrofolate dehydrogenase (NADP), EC 1.5.1.5
   5,10-Methylenetetrahydrofolate + Nicotinamide adenine dinucleotide phosphate <=> 5,10-Methenyltetrahydrofolate + Nicotinamide adenine dinucleotide phosphate - reduced  (cytosol)
   Genes: WP_088842197.1

5. Methenyltetrahydrofolate cyclohydrolase, EC 3.5.4.9
   H2O + 5,10-Methenyltetrahydrofolate <=> 10-Formyltetrahydrofolate + H+  (cytosol)
   Genes: WP_088842197.1

6. Tetrahydrofolate aminomethyltransferase, EC 2.1.2.10
   H2O + 5,10-Methenyltetrahydrofolate => 5-Formyltetrahydrofolate + H+  (cytosol)
   Genes: WP_088844875.1

7. Aminomethyltransferase, EC 2.1.2.10
   5-Formyltetrahydrofolate + H+ => H2O + 5,10-Methenyltetrahydrofolate  (cytosol)
   Genes: WP_088844608.1

8. Methylenetetrahydrofolate dehydrogenase  NAD, EC 1.5.1.15
   5,10-Methylenetetrahydrofolate + Nicotinamide adenine dinucleotide => 5,10-Methenyltetrahydrofolate + Nicotinamide adenine dinucleotide - reduced  (cytosol)
   Genes: WP_088842647.1

9. Dihydrofolate reductase
   7,8-Dihydrofolate + Nicotinamide adenine dinucleotide phosphate <=> Nicotinamide adenine dinucleotide phosphate - reduced + Folate  (cytosol)
   Genes: WP_088841586.1

10. Folate reductase, EC 1.5.1.3
   Nicotinamide adenine dinucleotide phosphate - reduced + Folate => 7,8-Dihydrofolate + Nicotinamide adenine dinucleotide phosphate  (cytosol)
   Genes: WP_088841586.1

Genes: WP_088841586.1, WP_088845111.1, WP_088844608.1, WP_088844514.1, WP_088842972.1, WP_088842197.1, WP_088842647.1, WP_088844875.1

Subsystem: Folate Metabolism